A KEGG organism pathway
Organism: Sulfitobacter donghicola (Prokaryotes > Bacteria > Alphaproteobacteria > Sulfitobacter)
The steps and any description are KEGG's general ones. This genome's genes are matched to them by orthology.

Reactions
  D-Glucose 1-phosphate <=> D-Glucose 6-phosphate (R08639, EC 5.4.2.2). Catalysed by phosphoglucomutase: SD1155_02175.
  1D-myo-Inositol 3-phosphate => myo-Inositol. 1D-myo-Inositol 3-phosphate + H2O <=> myo-Inositol + Orthophosphate (R01187, EC 3.1.3.25). Catalysed by myo-inositol-1(or 4)-monophosphatase: SD1155_07815, SD1155_01220.
  D-Glucose => D-Glucose 6-phosphate. ATP + D-Glucose <=> ADP + D-Glucose 6-phosphate (R00299, EC 2.7.1.2). Catalysed by glucokinase: SD1155_09820.

The pathway described above: Streptomycin biosynthesis - Sulfitobacter donghicola
KEGG pathway sdo00521
Class: Metabolism > Biosynthesis of other secondary metabolites

Streptomycin is an aminocyclitol-aminoglycoside antibiotic produced by Streptomyces griseus. Streptomycin consists of aminocyclitol (streptidine), 6-deoxyhexose (streptose), and N-methyl-L-glucosamine moieties, which are formed by independent biosynthetic pathways. All of the moieties are derived from D-glucose. The streptidine moiety is synthesized via myo-inositol, which is then oxidized at C-1 and transaminated to give scyllo-inosamine. After phosphorylation, the compound is transamidinated by arginine. The same procedure is repeated at the C-3 position. The streptose moiety is made from D-glucose via a dTDP-glucose pathway. The exact biosynthetic route for the N-methyl-L-glucosamine moiety is unknown, though the biosynthetic gene cluster have been proposed.
